Organism: Cucumis sativus
Source: MapMan bin assignment (MapMan store resource 536)

Genes assigned to this bin (1):
- csav3_4g002250

MapMan bin: Protein homeostasis > ubiquitin-proteasome system > ubiquitin-fold protein deconjugation > ubiquitin deconjugation > OTU deubiquitinase activities > deubiquitinase (OTU1)
Identifier: 19.2.3.1.2.1
Parent bin: Protein homeostasis > ubiquitin-proteasome system > ubiquitin-fold protein deconjugation > ubiquitin deconjugation > OTU deubiquitinase activities
